# Fatty acid degradation - Rhodobacteraceae bacterium SC52
KEGG pathway faq00071
Organism: Rhodobacteraceae bacterium SC52 (Prokaryotes > Bacteria > Alphaproteobacteria > unclassified Paracoccaceae)
Derived from the reference map by orthology, which does not show that the pathway is active here.
Only part of this genome's gene assignments is listed here.
Class: Metabolism > Lipid metabolism

## Reactions
- trans-Hexadec-2-enoyl-CoA <=> (S)-3-Hydroxyhexadecanoyl-CoA. (S)-3-Hydroxyhexadecanoyl-CoA <=> trans-Hexadec-2-enoyl-CoA + H2O (R04738, EC 4.2.1.17). Catalysed by 3-hydroxyacyl-CoA dehydrogenase / enoyl-CoA hydratase / 3-hydroxybutyryl-CoA epimerase: G5B39_00385.
- (S)-3-Hydroxyhexadecanoyl-CoA <=> 3-Oxopalmitoyl-CoA. (S)-3-Hydroxyhexadecanoyl-CoA + NAD+ <=> 3-Oxopalmitoyl-CoA + NADH + H+ (R04737, EC 1.1.1.35). Catalysed by 3-hydroxyacyl-CoA dehydrogenase / enoyl-CoA hydratase / 3-hydroxybutyryl-CoA epimerase: G5B39_00385.
- trans-Tetradec-2-enoyl-CoA <=> (S)-3-Hydroxytetradecanoyl-CoA. (S)-3-Hydroxytetradecanoyl-CoA <=> trans-Tetradec-2-enoyl-CoA + H2O (R04740, EC 4.2.1.17). Catalysed by 3-hydroxyacyl-CoA dehydrogenase / enoyl-CoA hydratase / 3-hydroxybutyryl-CoA epimerase: G5B39_00385.
- (S)-3-Hydroxytetradecanoyl-CoA <=> 3-Oxotetradecanoyl-CoA. (S)-3-Hydroxytetradecanoyl-CoA + NAD+ <=> 3-Oxotetradecanoyl-CoA + NADH (R04739, EC 1.1.1.35). Catalysed by 3-hydroxyacyl-CoA dehydrogenase / enoyl-CoA hydratase / 3-hydroxybutyryl-CoA epimerase: G5B39_00385.
- 2-trans-Dodecenoyl-CoA <=> (S)-3-Hydroxydodecanoyl-CoA. (S)-3-Hydroxydodecanoyl-CoA <=> 2-trans-Dodecenoyl-CoA + H2O (R04170, EC 4.2.1.17). Catalysed by 3-hydroxyacyl-CoA dehydrogenase / enoyl-CoA hydratase / 3-hydroxybutyryl-CoA epimerase: G5B39_00385.
- (S)-3-Hydroxydodecanoyl-CoA <=> 3-Oxododecanoyl-CoA. (S)-3-Hydroxydodecanoyl-CoA + NAD+ <=> 3-Oxododecanoyl-CoA + NADH + H+ (R04741, EC 1.1.1.35). Catalysed by 3-hydroxyacyl-CoA dehydrogenase / enoyl-CoA hydratase / 3-hydroxybutyryl-CoA epimerase: G5B39_00385.
- trans-Dec-2-enoyl-CoA <=> (S)-Hydroxydecanoyl-CoA. (S)-Hydroxydecanoyl-CoA <=> trans-Dec-2-enoyl-CoA + H2O (R04744, EC 4.2.1.17). Catalysed by 3-hydroxyacyl-CoA dehydrogenase / enoyl-CoA hydratase / 3-hydroxybutyryl-CoA epimerase: G5B39_00385.
- trans-Oct-2-enoyl-CoA <=> (S)-3-Hydroxyoctanoyl-CoA. (S)-3-Hydroxyoctanoyl-CoA <=> trans-Oct-2-enoyl-CoA + H2O (R04746, EC 4.2.1.17). Catalysed by 3-hydroxyacyl-CoA dehydrogenase / enoyl-CoA hydratase / 3-hydroxybutyryl-CoA epimerase: G5B39_00385.
- (S)-3-Hydroxyoctanoyl-CoA <=> 3-Oxooctanoyl-CoA. (S)-3-Hydroxyoctanoyl-CoA + NAD+ <=> 3-Oxooctanoyl-CoA + NADH + H+ (R04745, EC 1.1.1.35). Catalysed by 3-hydroxyacyl-CoA dehydrogenase / enoyl-CoA hydratase / 3-hydroxybutyryl-CoA epimerase: G5B39_00385.
- trans-Hex-2-enoyl-CoA <=> (S)-Hydroxyhexanoyl-CoA. (S)-Hydroxyhexanoyl-CoA <=> trans-Hex-2-enoyl-CoA + H2O (R04749, EC 4.2.1.17). Catalysed by 3-hydroxyacyl-CoA dehydrogenase / enoyl-CoA hydratase / 3-hydroxybutyryl-CoA epimerase: G5B39_00385.
- (S)-Hydroxyhexanoyl-CoA <=> 3-Oxohexanoyl-CoA. (S)-Hydroxyhexanoyl-CoA + NAD+ <=> 3-Oxohexanoyl-CoA + NADH + H+ (R04748, EC 1.1.1.35). Catalysed by 3-hydroxyacyl-CoA dehydrogenase / enoyl-CoA hydratase / 3-hydroxybutyryl-CoA epimerase: G5B39_00385.
- 3-Oxohexanoyl-CoA <=> Butanoyl-CoA + Acetyl-CoA. Acetyl-CoA + Butanoyl-CoA <=> CoA + 3-Oxohexanoyl-CoA (R01177, EC 2.3.1.9). Catalysed by acetyl-CoA C-acetyltransferase: G5B39_00375, G5B39_03550, G5B39_06890.
- Crotonoyl-CoA <=> (S)-3-Hydroxybutanoyl-CoA. (S)-3-Hydroxybutanoyl-CoA <=> Crotonoyl-CoA + H2O (R03026, EC 4.2.1.17). Catalysed by 3-hydroxyacyl-CoA dehydrogenase / enoyl-CoA hydratase / 3-hydroxybutyryl-CoA epimerase: G5B39_00385.
- (S)-3-Hydroxybutanoyl-CoA <=> Acetoacetyl-CoA. (S)-3-Hydroxybutanoyl-CoA + NAD+ <=> Acetoacetyl-CoA + NADH + H+ (R01975, EC 1.1.1.35). Catalysed by 3-hydroxyacyl-CoA dehydrogenase / enoyl-CoA hydratase / 3-hydroxybutyryl-CoA epimerase: G5B39_00385.
- Acetoacetyl-CoA <=> Acetyl-CoA. 2 Acetyl-CoA <=> CoA + Acetoacetyl-CoA (R00238, EC 2.3.1.9). Catalysed by acetyl-CoA C-acetyltransferase: G5B39_00375, G5B39_03550, G5B39_06890.
- Hexadecanoic acid <=> Palmitoyl-CoA. ATP + Hexadecanoic acid + CoA <=> AMP + Palmitoyl-CoA + Diphosphate (R01280, EC 6.2.1.3). Catalysed by long-chain-fatty-acid---CoA ligase: G5B39_03700.
- (S)-3-Hydroxybutanoyl-CoA <=> (R)-3-Hydroxybutanoyl-CoA (R03276, EC 5.1.2.3). Catalysed by 3-hydroxyacyl-CoA dehydrogenase / enoyl-CoA hydratase / 3-hydroxybutyryl-CoA epimerase: G5B39_00385.
- Glutaryl-CoA => Crotonoyl-CoA. Glutaryl-CoA + FAD <=> FADH2 + Crotonoyl-CoA + CO2 (R02487, EC 1.3.8.6). Catalysed by glutaryl-CoA dehydrogenase: G5B39_13905.
- Primary alcohol <=> Aldehyde. Primary alcohol + NAD+ <=> Aldehyde + NADH + H+ (R00623, EC 1.1.1.1). Catalysed by S-(hydroxymethyl)glutathione dehydrogenase / alcohol dehydrogenase: G5B39_02040.
- Aldehyde <=> Fatty acid. Aldehyde + NAD+ + H2O <=> Fatty acid + NADH + H+ (R00631, EC 1.2.1.3). Catalysed by aldehyde dehydrogenase (NAD+): G5B39_03195, G5B39_03575, G5B39_04095, G5B39_15305.
- Oxidized rubredoxin => Reduced rubredoxin. 2 Reduced rubredoxin + NAD+ + H+ <=> 2 Oxidized rubredoxin + NADH (R02000, EC 1.18.1.3). Catalysed by 3-phenylpropionate/trans-cinnamate dioxygenase ferredoxin reductase component: G5B39_17035.

## Modules complete in this genome
- beta-Oxidation, acyl-CoA synthesis (M00086)
